Glyoxylate cycle in Mycolicibacterium rutilum

Class: Carbohydrate metabolism. Proteins placed by automatic annotation (unreviewed entries).

Sub-pathway: (S)-malate from isocitrate
Step 2 of 2: malate synthase (EC 2.3.3.9). Genes: glcB (SAMN04489835_4121, A0A1H6KXN4)
  glyoxylate + acetyl-CoA + H2O = (S)-malate + CoA + H(+) [RHEA:18181]
